EMBL GEMs Legionella massiliensis LegA: Tyrosine, Tryptophan, and Phenylalanine Metabolism
Organism: Legionella massiliensis LegA
19 reactions and 21 genes.
The model file names no subsystems; reactions are grouped by the subsystem or pathway that their identifiers have in BiGG, VMH, KEGG or MetaCyc, so a group may be only a fragment of its pathway.

1. 3-deoxy-D-arabino-heptulosonate 7-phosphate synthetase, EC 2.5.1.54
   D-Erythrose 4-phosphate + H2O + Phosphoenolpyruvate → 2-Dehydro-3-deoxy-D-arabino-heptonate 7-phosphate + Phosphate  (cytosol)
   Genes: WP_043874182.1

2. 3-dehydroquinate synthase, EC 4.2.3.4
   2-Dehydro-3-deoxy-D-arabino-heptonate 7-phosphate → 3-Dehydroquinate + Phosphate  (cytosol)
   Genes: WP_044011775.1 or WP_044012159.1

3. 3-dehydroquinate dehydratase, irreversible, EC 4.2.1.10
   3-Dehydroquinate → 3-Dehydroshikimate + H2O  (cytosol)
   Genes: WP_043873211.1

4. Shikimate dehydrogenase, EC 1.1.1.282
   3-Dehydroshikimate + H+ + Nicotinamide adenine dinucleotide phosphate - reduced ⇌ Nicotinamide adenine dinucleotide phosphate + Shikimate  (cytosol)
   Genes: WP_043872585.1

5. Shikimate kinase, EC 2.7.1.71
   ATP + Shikimate → ADP + H+ + Shikimate 5-phosphate  (cytosol)
   Genes: WP_044012159.1 or WP_081935166.1

6. 3-phosphoshikimate 1-carboxyvinyltransferase, EC 2.5.1.19
   Phosphoenolpyruvate + Shikimate 5-phosphate ⇌ 5-O-(1-Carboxyvinyl)-3-phosphoshikimate + Phosphate  (cytosol)
   Genes: WP_044012325.1

7. Chorismate synthase, EC 4.2.3.5
   5-O-(1-Carboxyvinyl)-3-phosphoshikimate → Chorismate + Phosphate  (cytosol)
   Genes: WP_043874144.1

8. Anthranilate synthase, EC 4.1.3.27
   Chorismate + L-Glutamine → Anthranilate + L-Glutamate + H+ + Pyruvate  (cytosol)
   Genes: WP_052403171.1 or (WP_044011809.1 and WP_044012219.1)

9. Anthranilate phosphoribosyltransferase, EC 2.4.2.18
   Anthranilate + 5-Phospho-alpha-D-ribose 1-diphosphate → Diphosphate + N-(5-Phospho-D-ribosyl)anthranilate  (cytosol)
   Genes: WP_044011808.1

10. Phosphoribosylanthranilate isomerase (irreversible), EC 5.3.1.24
   N-(5-Phospho-D-ribosyl)anthranilate → 1-(2-Carboxyphenylamino)-1-deoxy-D-ribulose 5-phosphate  (cytosol)
   Genes: WP_043873866.1 or WP_044012592.1

11. Indole-3-glycerol-phosphate synthase, EC 4.1.1.48
   1-(2-Carboxyphenylamino)-1-deoxy-D-ribulose 5-phosphate + H+ → C'-(3-Indolyl)-glycerol 3-phosphate + CO2 + H2O  (cytosol)
   Genes: WP_043873866.1 or WP_044011807.1

12. Tryptophan synthase (indoleglycerol phosphate), EC 4.2.1.20
   C'-(3-Indolyl)-glycerol 3-phosphate + L-Serine → Glyceraldehyde 3-phosphate + H2O + L-Tryptophan  (cytosol)
   Genes: WP_044012283.1 and WP_044012284.1

13. Tryptophan synthase (indoleglycerol phosphate), EC 4.2.1.20
   C'-(3-Indolyl)-glycerol 3-phosphate → Glyceraldehyde 3-phosphate + Indole  (cytosol)
   Genes: WP_044012284.1

14. Tryptophan synthase (indole), EC 4.2.1.20
   Indole + L-Serine → H2O + L-Tryptophan  (cytosol)
   Genes: WP_044012283.1

15. Phenylalanine transaminase, EC 2.6.1.9
   2-Oxoglutarate + L-Phenylalanine ⇌ L-Glutamate + Phenylpyruvate  (cytosol)
   Genes: WP_043872723.1 or WP_043873507.1 or WP_052403264.1

16. Tyrosine transaminase, EC 2.6.1.1, 2.6.1.5, 2.6.1.57
   2-Oxoglutarate + L-Tyrosine ⇌ 3-(4-Hydroxyphenyl)pyruvate + L-Glutamate  (cytosol)
   Genes: WP_043872723.1 or WP_043873507.1

17. Chorismate mutase, EC 5.4.99.5
   Chorismate → Prephenate  (cytosol)
   Genes: WP_043873451.1

18. Prephenate dehydrogenase, EC 1.3.1.12
   Nicotinamide adenine dinucleotide + Prephenate → 3-(4-Hydroxyphenyl)pyruvate + CO2 + Nicotinamide adenine dinucleotide - reduced  (cytosol)
   Genes: WP_044012325.1

19. Prephenate dehydratase, EC 4.2.1.91
   H+ + Prephenate → CO2 + H2O + Phenylpyruvate  (cytosol)
   Genes: WP_043873451.1